A KEGG organism pathway
Organism: Micromonospora cynarisoli HUAS LYJ1
Genes are placed on KEGG's reference pathway by orthology. The organism may not use every step.
Only part of this genome's gene assignments is listed here.

Reactions:
Enzyme N6-(dihydrolipoyl)lysine <=> Enzyme N6-(lipoyl)lysine. Enzyme N6-(dihydrolipoyl)lysine + NAD+ <=> Enzyme N6-(lipoyl)lysine + NADH + H+ (R07618, EC 1.8.1.4). Catalysed by dihydrolipoyl dehydrogenase: lpdA (Q2K16_11770).
Succinyl-CoA <=> Succinate. ATP + Succinate + CoA <=> ADP + Orthophosphate + Succinyl-CoA (R00405, EC 6.2.1.5). Catalysed by succinyl-CoA synthetase alpha subunit: sucD (Q2K16_15745); succinyl-CoA synthetase beta subunit: sucC (Q2K16_15750).

This pathway is Citrate cycle (TCA cycle) - Micromonospora cynarisoli HUAS LYJ1.
KEGG pathway mcyn00020
Class: Metabolism > Carbohydrate metabolism
